A KEGG organism pathway
Organism: Burkholderia sola (Prokaryotes > Bacteria > Betaproteobacteria > Burkholderia)
The steps and any description are KEGG's general ones. This genome's genes are matched to them by orthology.
Only part of this genome's gene assignments is listed here.

Reaction sequence 1 (genes listed for only part of it)
(1) beta-D-Glucose 6-phosphate => D-Glucono-1,5-lactone 6-phosphate. beta-D-Glucose 6-phosphate + NADP+ <=> D-Glucono-1,5-lactone 6-phosphate + NADPH + H+ (R02736, EC 1.1.1.363, 1.1.1.49). Catalysed by glucose-6-phosphate 1-dehydrogenase: zwf (ACVQKU_04590). Alternatively: beta-D-Glucose 6-phosphate + NAD+ <=> D-Glucono-1,5-lactone 6-phosphate + NADH + H+ (R10907, EC 1.1.1.363). Catalysed by glucose-6-phosphate 1-dehydrogenase: zwf.
(2) D-Glucono-1,5-lactone 6-phosphate => 6-Phospho-D-gluconate. Reaction R02035.
(3) 6-Phospho-D-gluconate => D-Ribulose 5-phosphate. 6-Phospho-D-gluconate + NADP+ <=> D-Ribulose 5-phosphate + CO2 + NADPH + H+ (R01528, EC 1.1.1.44). Catalysed by 6-phosphogluconate dehydrogenase: gndA (ACVQKU_28340). Alternatively: 6-Phospho-D-gluconate + NAD+ <=> D-Ribulose 5-phosphate + CO2 + NADH + H+ (R10221, EC 1.1.1.343). Catalysed by 6-phosphogluconate dehydrogenase: gndA.

Reaction sequence 2 (genes listed for only part of it)
(1) beta-D-Glucose 6-phosphate => D-Glucono-1,5-lactone 6-phosphate. Reaction R02736 (zwf), as in step 1 of reaction sequence 1.
(2) D-Glucono-1,5-lactone 6-phosphate => 6-Phospho-D-gluconate. Reaction R02035.
(3) 6-Phospho-D-gluconate => 2-Dehydro-3-deoxy-6-phospho-D-gluconate. 6-Phospho-D-gluconate <=> 2-Dehydro-3-deoxy-6-phospho-D-gluconate + H2O (R02036, EC 4.2.1.12). Catalysed by phosphogluconate dehydratase: edd (ACVQKU_03175).
(4) 2-Dehydro-3-deoxy-6-phospho-D-gluconate <=> D-Glyceraldehyde 3-phosphate + Pyruvate (R05605, EC 4.1.2.14). Catalysed by 2-dehydro-3-deoxyphosphogluconate aldolase / (4S)-4-hydroxy-2-oxoglutarate aldolase: eda (ACVQKU_03180).

Further reactions
* D-Ribulose 5-phosphate <=> D-Ribose 5-phosphate. D-Ribose 5-phosphate <=> D-Ribulose 5-phosphate (R01056, EC 5.3.1.6). Catalysed by ribose 5-phosphate isomerase A: rpiA (ACVQKU_07655).

The pathway described above: Pentose phosphate pathway - Burkholderia sola
KEGG pathway bsoa00030
Class: Metabolism > Carbohydrate metabolism

The pentose phosphate pathway is a process of glucose turnover that produces NADPH as reducing equivalents and pentoses as essential parts of nucleotides. There are two different phases in the pathway. One is irreversible oxidative phase in which glucose-6P is converted to ribulose-5P by oxidative decarboxylation, and NADPH is generated. The other is reversible non-oxidative phase in which phosphorylated sugars are interconverted to generate xylulose-5P, ribulose-5P, and ribose-5P. Phosphoribosyl pyrophosphate (PRPP) formed from ribose-5P is an activated compound used in the biosynthesis of histidine and purine/pyrimidine nucleotides. This pathway map also shows the Entner-Doudoroff pathway where 6-P-gluconate is dehydrated and then cleaved into pyruvate and glyceraldehyde-3P.

Modules complete in this genome
* Pentose phosphate pathway, non-oxidative phase, fructose-6P => ribose-5P (M00007)
